A KEGG organism pathway
Organism: Sporothrix schenckii (Eukaryotes > Fungi > Ascomycetes > Sordariomycetes)
Genes are placed on KEGG's reference pathway by orthology. The organism may not use every step.

[Reaction sequence 1 (genes listed for only part of it)]
1. Palmitoyl-CoA => trans-Hexadec-2-enoyl-CoA. Palmitoyl-CoA + FAD <=> trans-Hexadec-2-enoyl-CoA + FADH2 (R01279, EC 1.3.8.7). Catalysed by acyl-CoA dehydrogenase: SPSK_00035, SPSK_01710, SPSK_05227.
2. trans-Hexadec-2-enoyl-CoA <=> (S)-3-Hydroxyhexadecanoyl-CoA. (S)-3-Hydroxyhexadecanoyl-CoA <=> trans-Hexadec-2-enoyl-CoA + H2O (R04738, EC 4.2.1.17). Catalysed by enoyl-CoA hydratase: SPSK_09558.
3. (S)-3-Hydroxyhexadecanoyl-CoA <=> 3-Oxopalmitoyl-CoA. Reaction R04737. No gene is listed for this step.
4. 3-Oxopalmitoyl-CoA <=> Tetradecanoyl-CoA + Acetyl-CoA. Tetradecanoyl-CoA + Acetyl-CoA <=> CoA + 3-Oxopalmitoyl-CoA (R03991, EC 2.3.1.16). Catalysed by acetyl-CoA acyltransferase 1: SPSK_02530, SPSK_09295, SPSK_04310.
5. Tetradecanoyl-CoA => trans-Tetradec-2-enoyl-CoA. Tetradecanoyl-CoA + FAD <=> trans-Tetradec-2-enoyl-CoA + FADH2 (R03990, EC 1.3.8.7). Catalysed by acyl-CoA dehydrogenase: SPSK_00035, SPSK_01710, SPSK_05227.
6. trans-Tetradec-2-enoyl-CoA <=> (S)-3-Hydroxytetradecanoyl-CoA. (S)-3-Hydroxytetradecanoyl-CoA <=> trans-Tetradec-2-enoyl-CoA + H2O (R04740, EC 4.2.1.17). Catalysed by enoyl-CoA hydratase: SPSK_09558.
7. (S)-3-Hydroxytetradecanoyl-CoA <=> 3-Oxotetradecanoyl-CoA. Reaction R04739. No gene is listed for this step.
8. 3-Oxotetradecanoyl-CoA <=> Lauroyl-CoA + Acetyl-CoA. Lauroyl-CoA + Acetyl-CoA <=> CoA + 3-Oxotetradecanoyl-CoA (R03858, EC 2.3.1.16). Catalysed by acetyl-CoA acyltransferase 1: SPSK_02530, SPSK_09295, SPSK_04310.
9. Lauroyl-CoA => 2-trans-Dodecenoyl-CoA. Lauroyl-CoA + FAD <=> 2-trans-Dodecenoyl-CoA + FADH2 (R03857, EC 1.3.8.7). Catalysed by acyl-CoA dehydrogenase: SPSK_00035, SPSK_01710, SPSK_05227.
10. 2-trans-Dodecenoyl-CoA <=> (S)-3-Hydroxydodecanoyl-CoA. (S)-3-Hydroxydodecanoyl-CoA <=> 2-trans-Dodecenoyl-CoA + H2O (R04170, EC 4.2.1.17). Catalysed by enoyl-CoA hydratase: SPSK_09558.
11. (S)-3-Hydroxydodecanoyl-CoA <=> 3-Oxododecanoyl-CoA. Reaction R04741. No gene is listed for this step.
12. 3-Oxododecanoyl-CoA <=> Decanoyl-CoA + Acetyl-CoA. Decanoyl-CoA + Acetyl-CoA <=> CoA + 3-Oxododecanoyl-CoA (R04742, EC 2.3.1.16). Catalysed by acetyl-CoA acyltransferase 1: SPSK_02530, SPSK_09295, SPSK_04310.
13. Decanoyl-CoA => trans-Dec-2-enoyl-CoA. Decanoyl-CoA + FAD <=> trans-Dec-2-enoyl-CoA + FADH2 (R04754, EC 1.3.8.7). Catalysed by acyl-CoA dehydrogenase: SPSK_00035, SPSK_01710, SPSK_05227.
14. trans-Dec-2-enoyl-CoA <=> (S)-Hydroxydecanoyl-CoA. (S)-Hydroxydecanoyl-CoA <=> trans-Dec-2-enoyl-CoA + H2O (R04744, EC 4.2.1.17). Catalysed by enoyl-CoA hydratase: SPSK_09558.
15. (S)-Hydroxydecanoyl-CoA <=> 3-Oxodecanoyl-CoA. Reaction R04743. No gene is listed for this step.
16. 3-Oxodecanoyl-CoA <=> Octanoyl-CoA + Acetyl-CoA. Octanoyl-CoA + Acetyl-CoA <=> CoA + 3-Oxodecanoyl-CoA (R03778, EC 2.3.1.16). Catalysed by acetyl-CoA acyltransferase 1: SPSK_02530, SPSK_09295, SPSK_04310.
17. Octanoyl-CoA => trans-Oct-2-enoyl-CoA. Octanoyl-CoA + FAD <=> trans-Oct-2-enoyl-CoA + FADH2 (R03777, EC 1.3.8.7). Catalysed by acyl-CoA dehydrogenase: SPSK_00035, SPSK_01710, SPSK_05227.
18. trans-Oct-2-enoyl-CoA <=> (S)-3-Hydroxyoctanoyl-CoA. (S)-3-Hydroxyoctanoyl-CoA <=> trans-Oct-2-enoyl-CoA + H2O (R04746, EC 4.2.1.17). Catalysed by enoyl-CoA hydratase: SPSK_09558.
19. (S)-3-Hydroxyoctanoyl-CoA <=> 3-Oxooctanoyl-CoA. Reaction R04745. No gene is listed for this step.
20. 3-Oxooctanoyl-CoA <=> Hexanoyl-CoA + Acetyl-CoA. Hexanoyl-CoA + Acetyl-CoA <=> CoA + 3-Oxooctanoyl-CoA (R04747, EC 2.3.1.16). Catalysed by acetyl-CoA acyltransferase 1: SPSK_02530, SPSK_09295, SPSK_04310.
21. Hexanoyl-CoA => trans-Hex-2-enoyl-CoA. Hexanoyl-CoA + FAD <=> trans-Hex-2-enoyl-CoA + FADH2 (R04751, EC 1.3.8.5, 1.3.8.7). Catalysed by acyl-CoA dehydrogenase: SPSK_00035, SPSK_01710, SPSK_05227; short-chain 2-methylacyl-CoA dehydrogenase: SPSK_09149.
22. trans-Hex-2-enoyl-CoA <=> (S)-Hydroxyhexanoyl-CoA. (S)-Hydroxyhexanoyl-CoA <=> trans-Hex-2-enoyl-CoA + H2O (R04749, EC 4.2.1.17). Catalysed by enoyl-CoA hydratase: SPSK_09558.
23. (S)-Hydroxyhexanoyl-CoA <=> 3-Oxohexanoyl-CoA. Reaction R04748. No gene is listed for this step.
24. 3-Oxohexanoyl-CoA <=> Butanoyl-CoA + Acetyl-CoA. Acetyl-CoA + Butanoyl-CoA <=> CoA + 3-Oxohexanoyl-CoA (R01177, EC 2.3.1.16, 2.3.1.9). Catalysed by acetyl-CoA C-acetyltransferase: SPSK_01748, SPSK_00811, SPSK_05258; acetyl-CoA acyltransferase 1: SPSK_02530, SPSK_09295, SPSK_04310.
25. Butanoyl-CoA => Crotonoyl-CoA. Butanoyl-CoA + FAD <=> FADH2 + Crotonoyl-CoA (R01175, EC 1.3.8.7). Catalysed by acyl-CoA dehydrogenase: SPSK_00035, SPSK_01710, SPSK_05227; short-chain 2-methylacyl-CoA dehydrogenase: SPSK_09149.
26. Crotonoyl-CoA <=> (S)-3-Hydroxybutanoyl-CoA. (S)-3-Hydroxybutanoyl-CoA <=> Crotonoyl-CoA + H2O (R03026, EC 4.2.1.17). Catalysed by enoyl-CoA hydratase: SPSK_09558.
27. (S)-3-Hydroxybutanoyl-CoA <=> Acetoacetyl-CoA. Reaction R01975. No gene is listed for this step.
28. Acetoacetyl-CoA <=> Acetyl-CoA. 2 Acetyl-CoA <=> CoA + Acetoacetyl-CoA (R00238, EC 2.3.1.16, 2.3.1.9). Catalysed by acetyl-CoA C-acetyltransferase: SPSK_01748, SPSK_00811, SPSK_05258; acetyl-CoA acyltransferase 1: SPSK_02530, SPSK_09295, SPSK_04310.

[Further reactions]
  Hexadecanoic acid <=> Palmitoyl-CoA. ATP + Hexadecanoic acid + CoA <=> AMP + Palmitoyl-CoA + Diphosphate (R01280, EC 6.2.1.3). Catalysed by long-chain-fatty-acid---CoA ligase: SPSK_05043, SPSK_04065, SPSK_08737.
  Glutaryl-CoA => Crotonoyl-CoA. Glutaryl-CoA + FAD <=> FADH2 + Crotonoyl-CoA + CO2 (R02487, EC 1.3.8.6). Catalysed by glutaryl-CoA dehydrogenase: SPSK_07375.
  cis,cis-3,6-Dodecadienoyl-CoA <=> trans,cis-Lauro-2,6-dienoyl-CoA (R04756, EC 5.3.3.8). Catalysed by Delta3-Delta2-enoyl-CoA isomerase: SPSK_03540.
  Primary alcohol <=> Aldehyde. Primary alcohol + NAD+ <=> Aldehyde + NADH + H+ (R00623, EC 1.1.1.1). Catalysed by S-(hydroxymethyl)glutathione dehydrogenase / alcohol dehydrogenase: SPSK_05312; alcohol dehydrogenase, propanol-preferring: SPSK_06408, SPSK_05406, SPSK_01190, SPSK_07585, SPSK_07649.
  Aldehyde <=> Fatty acid. Aldehyde + NAD+ + H2O <=> Fatty acid + NADH + H+ (R00631, EC 1.2.1.3). Catalysed by aldehyde dehydrogenase (NAD+): SPSK_05230, SPSK_06251, SPSK_00262, SPSK_00777, SPSK_07521.
  Fatty acid => alpha-Hydroxy fatty acid. [Reduced NADPH---hemoprotein reductase] + Fatty acid + Oxygen <=> alpha-Hydroxy fatty acid + [Oxidized NADPH---hemoprotein reductase] + H2O (R04121, EC 1.14.14.1). Catalysed by cytochrome P450 / NADPH-cytochrome P450 reductase: SPSK_05863, SPSK_08392.

[Compounds on the reference map, across all species]
CoA; Acetyl-CoA; Aldehyde; Butanoyl-CoA; Palmitoyl-CoA; Fatty acid; Primary alcohol; Acyl-carrier protein; Hexadecanoic acid; Acetoacetyl-CoA; Reduced rubredoxin; Oxidized rubredoxin; Glutarate; Hexadecanal; Glutaryl-CoA; Long-chain fatty acid; 1-Hexadecanol; Crotonoyl-CoA; (S)-3-Hydroxybutanoyl-CoA; Alkane; Lauroyl-CoA; Octanoyl-CoA; Tetradecanoyl-CoA; L-Palmitoylcarnitine; 2-trans-Dodecenoyl-CoA; omega-Hydroxy fatty acid; (R)-3-Hydroxybutanoyl-CoA; alpha-Hydroxy fatty acid; (S)-3-Hydroxyhexadecanoyl-CoA; 3-Oxopalmitoyl-CoA; (S)-3-Hydroxytetradecanoyl-CoA; 3-Oxotetradecanoyl-CoA; (S)-3-Hydroxydodecanoyl-CoA; 3-Oxododecanoyl-CoA; (S)-Hydroxydecanoyl-CoA; 3-Oxodecanoyl-CoA; (S)-3-Hydroxyoctanoyl-CoA; 3-Oxooctanoyl-CoA; (S)-Hydroxyhexanoyl-CoA; 3-Oxohexanoyl-CoA; Hexanoyl-CoA; trans-Hex-2-enoyl-CoA; trans-Hexadec-2-enoyl-CoA; trans-Tetradec-2-enoyl-CoA; Decanoyl-CoA; trans-Dec-2-enoyl-CoA; trans-Oct-2-enoyl-CoA; trans,cis-Lauro-2,6-dienoyl-CoA; cis,cis-3,6-Dodecadienoyl-CoA; Long-chain acyl-[acyl-carrier protein]

The pathway described above: Fatty acid degradation - Sporothrix schenckii
KEGG pathway ssck00071
Class: Metabolism > Lipid metabolism

[Modules complete in this genome]
  beta-Oxidation, acyl-CoA synthesis (M00086)

[Related pathways]
  Citrate cycle (TCA cycle); Fatty acid biosynthesis; Fatty acid elongation; Glycerolipid metabolism; Glyoxylate and dicarboxylate metabolism; Butanoate metabolism
